Path2Models BMID000000140319: Starch and sucrose metabolism
Organism: Plasmodium falciparum (isolate 3D7)
11 reactions and 7 genes.
The model assigns no subsystems; reactions are grouped by the KEGG pathway of their KEGG reaction, so a group may be only a fragment of its pathway. Arrows are two-way because the pipeline did not curate directions.

1. sucrose alpha-glucohydrolase, EC 3.2.1.20, 3.2.1.21, 3.2.1.22, 3.2.1.26, 3.2.1.48
   sucrose + H2O <=> beta-D-fructofuranose + alpha-D-glucose  (intracellular)

2. ATP:alpha-D-glucose 6-phosphotransferase, EC 2.7.1.1, 2.7.1.2
   H(+) + alpha-D-glucose 6-phosphate(2-) + ADP <=> ATP + alpha-D-glucose  (intracellular)
   Genes: PFF1155w or MetaCyc_PFF1155W_MONOMER

3. alpha-D-Glucose 6-phosphate phosphohydrolase, EC 3.1.3.9
   H2O + alpha-D-glucose 6-phosphate(2-) <=> phosphate + alpha-D-glucose  (intracellular)
   Genes: PFF1155w

4. ATP:D-fructose 6-phosphotransferase, EC 2.7.1.1, 2.7.1.4
   H(+) + ADP + beta-D-fructofuranose 6-phosphate(2-) <=> beta-D-fructofuranose + ATP  (intracellular)
   Genes: PFF1155w

5. UDP-glucose:D-fructose 2-alpha-D-glucosyltransferase, EC 2.4.1.13
   H(+) + sucrose + UDP <=> beta-D-fructofuranose + UDP-D-glucose(2-)  (intracellular)

6. UTP:alpha-D-glucose-1-phosphate uridylyltransferase, EC 2.7.7.9
   H(+) + diphosphate(3-) + UDP-D-glucose(2-) <=> H(+) + UTP (3-) + alpha-D-glucose 1-phosphate(2-)  (intracellular)
   Genes: MetaCyc_MAL13P1_218_MONOMER

7. alpha-D-Glucose 1-phosphate 1,6-phosphomutase, EC 5.4.2.10, 5.4.2.2, 5.4.2.5, 5.4.2.6, 5.4.2.8
   alpha-D-glucose 6-phosphate(2-) <=> alpha-D-glucose 1-phosphate(2-)  (intracellular)
   Genes: PF10_0122 or MetaCyc_PF10_0122_MONOMER

8. UDP-glucose:D-fructose-6-phosphate 2-alpha-D-glucosyltransferase, EC 2.4.1.14
   H(+) + sucrose 6(F)-phosphate(2-) + UDP <=> UDP-D-glucose(2-) + beta-D-fructofuranose 6-phosphate(2-)  (intracellular)

9. alpha-D-Glucose 6-phosphate ketol-isomerase, EC 5.3.1.9
   beta-D-fructofuranose 6-phosphate(2-) <=> alpha-D-glucose 6-phosphate(2-)  (intracellular)
   Genes: PF14_0341 or MetaCyc_PF14_0341_MONOMER

10. UDP-glucose:NAD+ 6-oxidoreductase, EC 1.1.1.22
   H2O + UDP-D-glucose(2-) + 2 NAD(+) <=> 3 H(+) + 2 NADH(2-) + UDP-alpha-D-glucuronate(3-)  (intracellular)

11. sucrose-6F-phosphate phosphohydrolase, EC 3.1.3.24
   sucrose + phosphate <=> sucrose 6(F)-phosphate(2-) + H2O  (intracellular)